Organism: Pedobacter hiemivivus. Proteins placed by automatic annotation (unreviewed entries).

Member: 6-carboxytetrahydropterin synthase (EC 4.1.2.50). Genes: queD (EZ444_27020, A0A4R0M6S1), queD (EZ444_26955, A0A4R0M7G7), EZ444_23605 (A0A4R0MIX0)
  7,8-dihydroneopterin 3'-triphosphate + H2O = 6-carboxy-5,6,7,8-tetrahydropterin + triphosphate + acetaldehyde + 2 H(+) [RHEA:27966]
Member: 7-carboxy-7-deazaguanine synthase (EC 4.3.99.3). Genes: queE (EZ444_18245, A0A4R0MZB9)
  6-carboxy-5,6,7,8-tetrahydropterin + H(+) = 7-carboxy-7-carbaguanine + NH4(+) [RHEA:27974]

Pathway: 7-cyano-7-deazaguanine biosynthesis (purine metabolism) in Pedobacter hiemivivus.
